Organism: Homo sapiens

Components:
HMGCL (Hydroxymethylglutaryl-CoA lyase, mitochondrial, UniProt P35914)
ATPAF2 (ATP synthase mitochondrial F1 complex assembly factor 2, UniProt Q8N5M1)
FMC1 (Protein FMC1 homolog, UniProt Q96HJ9)
SPG21 (Maspardin, UniProt Q9NZD8)

hu.MAP: huMAP3_09533.1
Evidence: machine learning method evidence used in automatic assertion (ECO:0008004)

Complex: Predicted complex ATPAF2-FMC1-HMGCL-SPG21
Complex Portal accession: CPX-13730